7-cyano-7-deazaguanine biosynthesis in Pedobacter cryoconitis

Class: Purine metabolism. Proteins placed by automatic annotation (unreviewed entries).

Member: 6-carboxytetrahydropterin synthase (EC 4.1.2.50). Genes: AY601_4380 (A0A127VIU1)
  7,8-dihydroneopterin 3'-triphosphate + H2O = 6-carboxy-5,6,7,8-tetrahydropterin + triphosphate + acetaldehyde + 2 H(+) [RHEA:27966]
Member: 7-carboxy-7-deazaguanine synthase (EC 4.3.99.3). Genes: queE (AY601_1307, A0A127VAI9)
  6-carboxy-5,6,7,8-tetrahydropterin + H(+) = 7-carboxy-7-carbaguanine + NH4(+) [RHEA:27974]
